Organism: Bifidobacterium callimiconis. Proteins placed by automatic annotation (unreviewed entries).

Sub-pathway: AMP from IMP
Step 1 of 2: adenylosuccinate synthase (EC 6.3.4.4). Genes: purA (D2E23_2094, A0A430F9D2)
  IMP + L-aspartate + GTP = N(6)-(1,2-dicarboxyethyl)-AMP + GDP + phosphate + 2 H(+) [RHEA:15753]

Pathway: AMP biosynthesis via de novo pathway (purine metabolism) in Bifidobacterium callimiconis.
